Transport, Inner Membrane in Eubacterium uniforme ATCC 35992
Subsystem of EMBL GEMs Eubacterium uniforme ATCC 35992, a genome-scale metabolic model of Eubacterium uniforme ATCC 35992. It holds 54 reactions and 19 genes.
The model file names no subsystems; reactions are grouped by the subsystem or pathway that their identifiers have in BiGG, VMH, KEGG or MetaCyc, so a group may be only a fragment of its pathway.

1. 1,2 diacylglycerol transport via flipping (periplasm to cytoplasm, n-C16:0) (12DGR160tipp)
   1,2-Diacyl-sn-glycerol (dihexadecanoyl, n-C16:0) [periplasm] => 1,2-Diacyl-sn-glycerol (dihexadecanoyl, n-C16:0) [cytosol]

2. 1,2 diacylglycerol transport via flipping (periplasm to cytoplasm, n-C18:0) (12DGR180tipp)
   1,2-Diacyl-sn-glycerol (dioctadecanoyl, n-C18:0) [periplasm] => 1,2-Diacyl-sn-glycerol (dioctadecanoyl, n-C18:0) [cytosol]

3. 2-Acyl-sn-glycero-3-phosphoethanolamine (n-C12:0) transporter via facilitated diffusion (periplasm) (2AGPE120tipp)
   2-Acyl-sn-glycero-3-phosphoethanolamine (n-C12:0) [periplasm] => 2-Acyl-sn-glycero-3-phosphoethanolamine (n-C12:0) [cytosol]

4. 2-Acyl-sn-glycero-3-phosphoethanolamine (n-C14:0) transporter via facilitated diffusion (periplasm) (2AGPE140tipp)
   2-Acyl-sn-glycero-3-phosphoethanolamine (n-C14:0) [periplasm] => 2-Acyl-sn-glycero-3-phosphoethanolamine (n-C14:0) [cytosol]

5. 2-Acyl-sn-glycero-3-phosphoethanolamine (n-C14:1) transporter via facilitated diffusion (periplasm) (2AGPE141tipp)
   2-Acyl-sn-glycero-3-phosphoethanolamine (n-C14:1) [periplasm] => 2-Acyl-sn-glycero-3-phosphoethanolamine (n-C14:1) [cytosol]

6. 2-Acyl-sn-glycero-3-phosphoethanolamine (n-C16:0) transporter via facilitated diffusion (periplasm) (2AGPE160tipp)
   2-Acyl-sn-glycero-3-phosphoethanolamine (n-C16:0) [periplasm] => 2-Acyl-sn-glycero-3-phosphoethanolamine (n-C16:0) [cytosol]

7. 2-Acyl-sn-glycero-3-phosphoethanolamine (n-C18:0) transporter via facilitated diffusion (periplasm) (2AGPE180tipp)
   2-Acyl-sn-glycero-3-phosphoethanolamine (n-C18:0) [periplasm] => 2-Acyl-sn-glycero-3-phosphoethanolamine (n-C18:0) [cytosol]

8. 2-Acyl-sn-glycero-3-phosphoethanolamine (n-C18:1) transporter via facilitated diffusion (periplasm) (2AGPE181tipp)
   2-Acyl-sn-glycero-3-phosphoethanolamine (n-C18:1) [periplasm] => 2-Acyl-sn-glycero-3-phosphoethanolamine (n-C18:1) [cytosol]

9. 2-Acyl-sn-glycero-3-phosphoglycerol (n-C12:0) transporter via facilitated diffusion (periplasm) (2AGPG120tipp)
   2-Acyl-sn-glycero-3-phosphoglycerol (n-C12:0) [periplasm] => 2-Acyl-sn-glycero-3-phosphoglycerol (n-C12:0) [cytosol]

10. 2-Acyl-sn-glycero-3-phosphoglycerol (n-C14:0) transporter via facilitated diffusion (periplasm) (2AGPG140tipp)
   2-Acyl-sn-glycero-3-phosphoglycerol (n-C14:0) [periplasm] => 2-Acyl-sn-glycero-3-phosphoglycerol (n-C14:0) [cytosol]

11. 2-Acyl-sn-glycero-3-phosphoglycerol (n-C16:0) transporter via facilitated diffusion (periplasm) (2AGPG160tipp)
   2-Acyl-sn-glycero-3-phosphoglycerol (n-C16:0) [periplasm] => 2-Acyl-sn-glycero-3-phosphoglycerol (n-C16:0) [cytosol]

12. 2-Acyl-sn-glycero-3-phosphoglycerol (n-C16:1) transporter via facilitated diffusion (periplasm) (2AGPG161tipp)
   2-Acyl-sn-glycero-3-phosphoglycerol (n-C16:1) [periplasm] => 2-Acyl-sn-glycero-3-phosphoglycerol (n-C16:1) [cytosol]

13. 2-Acyl-sn-glycero-3-phosphoglycerol (n-C18:0) transporter via facilitated diffusion (periplasm) (2AGPG180tipp)
   2-Acyl-sn-glycero-3-phosphoglycerol (n-C18:0) [periplasm] => 2-Acyl-sn-glycero-3-phosphoglycerol (n-C18:0) [cytosol]

14. 2-Acyl-sn-glycero-3-phosphoglycerol (n-C18:1) transporter via facilitated diffusion (periplasm) (2AGPG181tipp)
   2-Acyl-sn-glycero-3-phosphoglycerol (n-C18:1) [periplasm] => 2-Acyl-sn-glycero-3-phosphoglycerol (n-C18:1) [cytosol]

15. 4 hydroxyphenylacetate transport in via proton symport periplasm (4HOXPACt2pp)
   H+ [periplasm] + 4-Hydroxyphenylacetate [periplasm] => H+ [cytosol] + 4-Hydroxyphenylacetate [cytosol]
   Genes: WP_078765483.1

16. Adenine transport via proton symport (reversible) (periplasm) (ADEt2rpp)
   Adenine [periplasm] + H+ [periplasm] <=> Adenine [cytosol] + H+ [cytosol]
   Genes: WP_078765140.1

17. Butyrate transport via proton symport, reversible (periplasm) (BUTt2rpp)
   Butyrate (n-C4:0) [periplasm] + H+ [periplasm] <=> Butyrate (n-C4:0) [cytosol] + H+ [cytosol]

18. Calcium transport via ABC system (periplasm) (CA2abc1pp), EC 3.6.3.8
   ATP [cytosol] + Calcium [cytosol] + H2O [cytosol] => ADP [cytosol] + H+ [cytosol] + Phosphate [cytosol] + Calcium [periplasm]

19. P-cresol transport out via proton antiport (periplasm) (CRESt2ipp)
   P-Cresol [cytosol] + H+ [periplasm] => H+ [cytosol] + P-Cresol [periplasm]

20. Fatty-acid--CoA ligase (butanoate transport via vectoral Co-A coupling) (FACOAL40t2pp)
   ATP [cytosol] + CoA [cytosol] + Butyrate (n-C4:0) [periplasm] + H+ [periplasm] => AMP [cytosol] + Butanoyl-CoA [cytosol] + H+ [cytosol] + Diphosphate [cytosol]
   Genes: WP_078765559.1

21. Iron (III) transport via ABC system (GTP) (periplasm) (FE3Gabcpp)
   GTP [cytosol] + H2O [cytosol] + Fe3+ [periplasm] => Fe3+ [cytosol] + GDP [cytosol] + H+ [cytosol] + Phosphate [cytosol]
   Genes: WP_078765896.1

22. Sn-glycerol-3-phosphoglycerol transport via ABC system (periplasm) (G3PGabcpp)
   ATP [cytosol] + H2O [cytosol] + Glycerophosphoglycerol [periplasm] => ADP [cytosol] + Glycerophosphoglycerol [cytosol] + H+ [cytosol] + Phosphate [cytosol]

23. D-galactose transport via ABC system (periplasm) (GALabcpp), EC 3.6.3.17
   ATP [cytosol] + H2O [cytosol] + D-Galactose [periplasm] => ADP [cytosol] + D-Galactose [cytosol] + H+ [cytosol] + Phosphate [cytosol]
   Genes: WP_078765637.1 and WP_078765638.1 and WP_078765642.1 and WP_078765726.1

24. D-glucose transport via PEP:Pyr PTS (periplasm) (GLCptspp)
   Phosphoenolpyruvate [cytosol] + D-Glucose [periplasm] => D-Glucose 6-phosphate [cytosol] + Pyruvate [cytosol]

25. Glycerol transport via channel (periplasm) (GLYCtpp)
   Glycerol [cytosol] <=> Glycerol [periplasm]
   Genes: none (spontaneous)

26. Reduced glutathione via ABC system (periplasm) (GTHRDabcpp)
   ATP [cytosol] + H2O [cytosol] + Reduced glutathione [periplasm] => ADP [cytosol] + Reduced glutathione [cytosol] + H+ [cytosol] + Phosphate [cytosol]
   Genes: WP_078765861.1 and WP_078766807.1 and WP_078766808.1 and WP_078766809.1

27. H2O transport via diffusion (periplasm) (H2Otpp)
   H2O [periplasm] <=> H2O [cytosol]
   Genes: WP_078765744.1 (can also be spontaneous)

28. H2s transport (periplasm) (H2St1pp)
   Hydrogen sulfide [cytosol] => Hydrogen sulfide [periplasm]
   Genes: none (spontaneous)

29. Hexanoate transport via proton symport, reversible (periplasm) (HEXt2rpp)
   H+ [periplasm] + Hexanoate (n-C6:0) [periplasm] <=> H+ [cytosol] + Hexanoate (n-C6:0) [cytosol]

30. Phosphatidylethanolamine transport via ABC system (n-C12:0, periplasm) (PE120abcpp)
   ATP [cytosol] + H2O [cytosol] + Phosphatidylethanolamine (didodecanoyl, n-C12:0) [cytosol] => ADP [cytosol] + H+ [cytosol] + Phosphate [cytosol] + Phosphatidylethanolamine (didodecanoyl, n-C12:0) [periplasm]
   Genes: WP_078764927.1 or WP_078764953.1 or WP_078766672.1

31. Phosphatidylethanolamine transport via ABC system (n-C14:0, periplasm) (PE140abcpp)
   ATP [cytosol] + H2O [cytosol] + Phosphatidylethanolamine (ditetradecanoyl, n-C14:0) [cytosol] => ADP [cytosol] + H+ [cytosol] + Phosphate [cytosol] + Phosphatidylethanolamine (ditetradecanoyl, n-C14:0) [periplasm]
   Genes: WP_078764927.1 or WP_078764953.1

32. Phosphatidylethanolamine transport via ABC system (n-C14:1, periplasm) (PE141abcpp)
   ATP [cytosol] + H2O [cytosol] + Phosphatidylethanolamine (ditetradec-7-enoyl, n-C14:1) [cytosol] => ADP [cytosol] + H+ [cytosol] + Phosphate [cytosol] + Phosphatidylethanolamine (ditetradec-7-enoyl, n-C14:1) [periplasm]
   Genes: WP_078764927.1 or WP_078764953.1

33. Phosphatidylethanolamine transport via ABC system (n-C16:0, periplasm) (PE160abcpp)
   ATP [cytosol] + H2O [cytosol] + Phosphatidylethanolamine (dihexadecanoyl, n-C16:0) [cytosol] => ADP [cytosol] + H+ [cytosol] + Phosphate [cytosol] + Phosphatidylethanolamine (dihexadecanoyl, n-C16:0) [periplasm]
   Genes: WP_078764927.1 or WP_078764953.1 or WP_078766672.1

34. Phosphatidylethanolamine transport via ABC system (n-C18:0, periplasm) (PE180abcpp)
   ATP [cytosol] + H2O [cytosol] + Phosphatidylethanolamine (dioctadecanoyl, n-C18:0) [cytosol] => ADP [cytosol] + H+ [cytosol] + Phosphate [cytosol] + Phosphatidylethanolamine (dioctadecanoyl, n-C18:0) [periplasm]
   Genes: WP_078764927.1 or WP_078764953.1 or WP_078766672.1

35. Phosphatidylethanolamine transport via ABC system (n-C18:1, periplasm) (PE181abcpp)
   ATP [cytosol] + H2O [cytosol] + Phosphatidylethanolamine (dioctadec-11-enoyl, n-C18:1) [cytosol] => ADP [cytosol] + H+ [cytosol] + Phosphate [cytosol] + Phosphatidylethanolamine (dioctadec-11-enoyl, n-C18:1) [periplasm]
   Genes: WP_078764927.1 or WP_078764953.1 or WP_078766672.1

36. Phosphatidylglycerol transport via ABC system (n-C12:0, periplasm) (PG120abcpp)
   ATP [cytosol] + H2O [cytosol] + Phosphatidylglycerol (didodecanoyl, n-C12:0) [cytosol] => ADP [cytosol] + H+ [cytosol] + Phosphate [cytosol] + Phosphatidylglycerol (didodecanoyl, n-C12:0) [periplasm]
   Genes: WP_078764927.1 or WP_078764953.1

37. Phosphatidylglycerol transport via ABC system (n-C14:0, periplasm) (PG140abcpp)
   ATP [cytosol] + H2O [cytosol] + Phosphatidylglycerol (ditetradecanoyl, n-C14:0) [cytosol] => ADP [cytosol] + H+ [cytosol] + Phosphate [cytosol] + Phosphatidylglycerol (ditetradecanoyl, n-C14:0) [periplasm]
   Genes: WP_078764927.1 or WP_078764953.1

38. Phosphatidylglycerol transport via ABC system (n-C16:0, periplasm) (PG160abcpp)
   ATP [cytosol] + H2O [cytosol] + Phosphatidylglycerol (dihexadecanoyl, n-C16:0) [cytosol] => ADP [cytosol] + H+ [cytosol] + Phosphate [cytosol] + Phosphatidylglycerol (dihexadecanoyl, n-C16:0) [periplasm]
   Genes: WP_078764927.1 or WP_078764953.1

39. Phosphatidylglycerol transport via ABC system (n-C16:1, periplasm) (PG161abcpp)
   ATP [cytosol] + H2O [cytosol] + Phosphatidylglycerol (dihexadec-9-enoyl, n-C16:1) [cytosol] => ADP [cytosol] + H+ [cytosol] + Phosphate [cytosol] + Phosphatidylglycerol (dihexadec-9-enoyl, n-C16:1) [periplasm]
   Genes: WP_078764927.1 or WP_078764953.1

40. Phosphatidylglycerol transport via ABC system (n-C18:0, periplasm) (PG180abcpp)
   ATP [cytosol] + H2O [cytosol] + Phosphatidylglycerol (dioctadecanoyl, n-C18:0) [cytosol] => ADP [cytosol] + H+ [cytosol] + Phosphate [cytosol] + Phosphatidylglycerol (dioctadecanoyl, n-C18:0) [periplasm]
   Genes: WP_078764927.1 or WP_078764953.1

41. Phosphatidylglycerol transport via ABC system (n-C18:1, periplasm) (PG181abcpp)
   ATP [cytosol] + H2O [cytosol] + Phosphatidylglycerol (dioctadec-11-enoyl, n-C18:1) [cytosol] => ADP [cytosol] + H+ [cytosol] + Phosphate [cytosol] + Phosphatidylglycerol (dioctadec-11-enoyl, n-C18:1) [periplasm]
   Genes: WP_078764927.1 or WP_078764953.1

42. Phosphatidylglycerophosphate transport via ABC system (n-C12:0, periplasm) (PGP120abcpp)
   ATP [cytosol] + H2O [cytosol] + Phosphatidylglycerophosphate (didodecanoyl, n-C12:0) [cytosol] => ADP [cytosol] + H+ [cytosol] + Phosphate [cytosol] + Phosphatidylglycerophosphate (didodecanoyl, n-C12:0) [periplasm]
   Genes: WP_078764927.1 or WP_078764953.1 or WP_078766672.1

43. Phosphatidylglycerophosphate transport via ABC system (n-C14:0, periplasm) (PGP140abcpp)
   ATP [cytosol] + H2O [cytosol] + Phosphatidylglycerophosphate (ditetradecanoyl, n-C14:0) [cytosol] => ADP [cytosol] + H+ [cytosol] + Phosphate [cytosol] + Phosphatidylglycerophosphate (ditetradecanoyl, n-C14:0) [periplasm]
   Genes: WP_078764927.1 or WP_078764953.1

44. Phosphatidylglycerophosphate transport via ABC system (n-C16:0, periplasm) (PGP160abcpp)
   ATP [cytosol] + H2O [cytosol] + Phosphatidylglycerophosphate (dihexadecanoyl, n-C16:0) [cytosol] => ADP [cytosol] + H+ [cytosol] + Phosphate [cytosol] + Phosphatidylglycerophosphate (dihexadecanoyl, n-C16:0) [periplasm]
   Genes: WP_078764927.1 or WP_078764953.1 or WP_078766672.1

45. Phosphatidylglycerophosphate transport via ABC system (n-C16:1, periplasm) (PGP161abcpp)
   ATP [cytosol] + H2O [cytosol] + Phosphatidylglycerophosphate (dihexadec-9-enoyl, n-C16:1) [cytosol] => ADP [cytosol] + H+ [cytosol] + Phosphate [cytosol] + Phosphatidylglycerophosphate (dihexadec-9-enoyl, n-C16:1) [periplasm]
   Genes: WP_078764927.1 or WP_078764953.1 or WP_078766672.1

46. Phosphatidylglycerophosphate transport via ABC system (n-C18:0, periplasm) (PGP180abcpp)
   ATP [cytosol] + H2O [cytosol] + Phosphatidylglycerophosphate (dioctadecanoyl, n-C18:0) [cytosol] => ADP [cytosol] + H+ [cytosol] + Phosphate [cytosol] + Phosphatidylglycerophosphate (dioctadecanoyl, n-C18:0) [periplasm]
   Genes: WP_078764927.1 or WP_078764953.1 or WP_078766672.1

47. Phosphatidylglycerophosphate transport via ABC system (n-C18:1, periplasm) (PGP181abcpp)
   ATP [cytosol] + H2O [cytosol] + Phosphatidylglycerophosphate (dioctadec-11-enoyl, n-C18:1) [cytosol] => ADP [cytosol] + H+ [cytosol] + Phosphate [cytosol] + Phosphatidylglycerophosphate (dioctadec-11-enoyl, n-C18:1) [periplasm]
   Genes: WP_078764927.1 or WP_078764953.1 or WP_078766672.1

48. Phosphate transport in via three Na+ symporter (periplasm) (PIt7ipp)
   3 Sodium [periplasm] + Phosphate [periplasm] => 3 Sodium [cytosol] + Phosphate [cytosol]
   Genes: WP_078765283.1

49. D-ribose transport via ABC system (periplasm) (RIBabcpp), EC 3.6.3.17
   ATP [cytosol] + H2O [cytosol] + D-Ribose [periplasm] => ADP [cytosol] + H+ [cytosol] + Phosphate [cytosol] + D-Ribose [cytosol]
   Genes: (WP_078765638.1 and WP_078765642.1 and WP_078765726.1) or (WP_078765637.1 and WP_078765638.1 and WP_078765642.1 and WP_078765726.1)

50. L-xylulose transport in via proton symport (periplasm) (XYLUt2pp)
   H+ [periplasm] + L-Xylulose [periplasm] => H+ [cytosol] + L-Xylulose [cytosol]

51. D-arabinose transport via ABC system (periplasm) (DARBabcpp)
   ATP [cytosol] + H2O [cytosol] + D Arabinose [periplasm] => ADP [cytosol] + H+ [cytosol] + Phosphate [cytosol] + D Arabinose [cytosol]

52. D-arabinose transport via proton antiport (periplasm) (DARBt3ipp)
   H+ [periplasm] + D Arabinose [cytosol] => H+ [cytosol] + D Arabinose [periplasm]
   Genes: WP_078766820.1

53. Melibiose transport in via symport (periplasm) (MELIBt2pp)
   H+ [periplasm] + Melibiose [periplasm] => H+ [cytosol] + Melibiose [cytosol]
   Genes: WP_078765682.1

54. Melibiose transport in via antiport (periplasm) (MELIBt3ipp)
   Melibiose [cytosol] + H+ [periplasm] => H+ [cytosol] + Melibiose [periplasm]